# Oxidative phosphorylation - Chlorobium limicola
KEGG pathway cli00190
Organism: Chlorobium limicola (Prokaryotes > Bacteria > Chlorobiota > Chlorobium)
The steps and any description are KEGG's general ones. This genome's genes are matched to them by orthology.
Class: Metabolism > Energy metabolism

Reactions:
* Succinate + Quinone => Fumarate + Hydroquinone. Quinone + Succinate <=> Hydroquinone + Fumarate (R02164, EC 1.3.5.1). Catalysed by succinate dehydrogenase flavoprotein subunit: Clim_2344, Clim_2442; succinate dehydrogenase iron-sulfur subunit: Clim_2441, Clim_2343; succinate dehydrogenase cytochrome b subunit: Clim_2443, Clim_2342.
* Ubiquinone + NADH + H+ => Ubiquinol + NAD+. Ubiquinone + NADH + H+ + 4 H+ <=> Ubiquinol + NAD+ + 4 H+ (R11945, EC 7.1.1.2). Catalysed by NADH-quinone oxidoreductase subunit A: Clim_0844; NADH-quinone oxidoreductase subunit B: Clim_0845; NADH-quinone oxidoreductase subunit C: Clim_0846; NADH-quinone oxidoreductase subunit D: Clim_0847; NADH-quinone oxidoreductase subunit H: Clim_0848; NADH-quinone oxidoreductase subunit I: Clim_0849; NADH-quinone oxidoreductase subunit J: Clim_0850; NADH-quinone oxidoreductase subunit K: Clim_0851; NADH-quinone oxidoreductase subunit L: Clim_0852; NADH-quinone oxidoreductase subunit M: Clim_0853; NADH-quinone oxidoreductase subunit N: Clim_0854.

Other genes on the map:
* Clim_0734: FAD-dependent pyridine nucleotide-disulphide oxidoreductase [K03885; EC 1.6.5.9]
* Clim_1955: FAD-dependent pyridine nucleotide-disulphide oxidoreductase [K03885; EC 1.6.5.9]
* Clim_1806: cytochrome c oxidase subunit I [K00404; EC 7.1.1.9]
* Clim_1807: cytochrome c oxidase, cbb3-type, subunit II [K00405]
* Clim_1809: cytochrome c class I [K00406]
* Clim_1816: cytochrome bd ubiquinol oxidase subunit I [K00425; EC 7.1.1.7]
* Clim_1817: cytochrome d ubiquinol oxidase, subunit II [K00426; EC 7.1.1.7]
* Clim_0434: cytochrome c, class I [K08738]
* Clim_1289: cytochrome c class I [K08738]
* Clim_2327: cytochrome c class I [K08738]
* Clim_2332: ATP synthase F1, alpha subunit [K02111; EC 7.1.2.2, 7.2.2.1]
* Clim_0029: ATP synthase F1, beta subunit [K02112; EC 7.1.2.2, 7.2.2.1]
* Clim_2331: ATP synthase F1, gamma subunit [K02115]
* Clim_2488: ATP synthase F1, delta subunit [K02113]
* Clim_0028: H+transporting two-sector ATPase delta/epsilon subunit [K02114]
* Clim_2489: ATP synthase F0, B subunit [K02109]
* Clim_2490: ATP synthase F0, C subunit [K02110]
* Clim_0793: Inorganic diphosphatase [K01507; EC 3.6.1.1]
* Clim_1259: Polyphosphate kinase [K00937; EC 2.7.4.1]
